Purine and Pyrimidine Biosynthesis in Amycolatopsis jejuensis NRRL B 24427
Subsystem of EMBL GEMs Amycolatopsis jejuensis NRRL B 24427, a genome-scale metabolic model of Amycolatopsis jejuensis NRRL B 24427. It holds 22 reactions and 25 genes.
The model file names no subsystems; reactions are grouped by the subsystem or pathway that their identifiers have in BiGG, VMH, KEGG or MetaCyc, so a group may be only a fragment of its pathway.

- L-Aspartate + GTP + IMP → N6-(1,2-Dicarboxyethyl)-AMP + GDP + 2 H+ + Phosphate in the cytosol. Adenylosuccinate synthase (EC 6.3.4.4), encoded by WP_033290043.1.
- N6-(1,2-Dicarboxyethyl)-AMP ⇌ AMP + Fumarate in the cytosol. Adenylsuccinate lyase (EC 4.3.2.2), encoded by WP_033290066.1.
- (S)-2-[5-Amino-1-(5-phospho-D-ribosyl)imidazole-4-carboxamido]succinate ⇌ 5-Amino-1-(5-Phospho-D-ribosyl)imidazole-4-carboxamide + Fumarate in the cytosol. Adenylosuccinate lyase (EC 4.3.2.2), encoded by WP_033290066.1.
- 10-Formyltetrahydrofolate + 5-Amino-1-(5-Phospho-D-ribosyl)imidazole-4-carboxamide ⇌ 5-Formamido-1-(5-phospho-D-ribosyl)imidazole-4-carboxamide + 5,6,7,8-Tetrahydrofolate in the cytosol. Phosphoribosylaminoimidazolecarboxamide formyltransferase (EC 2.1.2.3), encoded by WP_033295197.1.
- H2O + IMP ⇌ 5-Formamido-1-(5-phospho-D-ribosyl)imidazole-4-carboxamide in the cytosol. IMP cyclohydrolase (EC 3.5.4.10), encoded by WP_033295197.1.
- 10-Formyltetrahydrofolate + N1-(5-Phospho-D-ribosyl)glycinamide ⇌ N2-Formyl-N1-(5-phospho-D-ribosyl)glycinamide + H+ + 5,6,7,8-Tetrahydrofolate in the cytosol. Phosphoribosylglycinamide formyltransferase (EC 2.1.2.2), encoded by WP_033295198.1.
- ATP + N2-Formyl-N1-(5-phospho-D-ribosyl)glycinamide + L-Glutamine + H2O → ADP + 2-(Formamido)-N1-(5-phospho-D-ribosyl)acetamidine + L-Glutamate + H+ + Phosphate in the cytosol. Phosphoribosylformylglycinamidine synthase (EC 6.3.5.3), encoded by WP_033290090.1 and WP_033290141.1.
- ATP + 2-(Formamido)-N1-(5-phospho-D-ribosyl)acetamidine → ADP + 5-amino-1-(5-phospho-D-ribosyl)imidazole + 2 H+ + Phosphate in the cytosol. Phosphoribosylaminoimidazole synthase (EC 6.3.3.1), encoded by WP_033290100.1.
- L-Aspartate + Carbamoyl phosphate → N-Carbamoyl-L-aspartate + H+ + Phosphate in the cytosol. Aspartate carbamoyltransferase (EC 2.1.3.2), encoded by WP_033291669.1.
- (S)-Dihydroorotate + H2O ⇌ N-Carbamoyl-L-aspartate + H+ in the cytosol. Dihydroorotase (EC 3.5.2.3), encoded by WP_033291670.1 or WP_033291737.1.
- ATP + L-Glutamine + H2O + UTP → ADP + CTP + L-Glutamate + 2 H+ + Phosphate in the cytosol. CTP synthase (glutamine) (EC 6.3.4.2), encoded by WP_084145499.1.
- (S)-Dihydroorotate + Ubiquinone-8 → Orotate + Ubiquinol-8 in the cytosol. Dihydoorotic acid dehydrogenase (quinone8), encoded by WP_033292363.1.
- Orotidine 5'-phosphate + Diphosphate ⇌ Orotate + 5-Phospho-alpha-D-ribose 1-diphosphate in the cytosol. Orotate phosphoribosyltransferase (EC 2.4.2.10), encoded by WP_033289995.1.
- L-Glutamine + H2O + 5-Phospho-alpha-D-ribose 1-diphosphate → L-Glutamate + Diphosphate + 5-Phospho-beta-D-ribosylamine in the cytosol. Glutamine phosphoribosyldiphosphate amidotransferase (EC 2.4.2.14), encoded by WP_033290099.1 or WP_033296365.1.
- ATP + Glycine + 5-Phospho-beta-D-ribosylamine ⇌ ADP + N1-(5-Phospho-D-ribosyl)glycinamide + H+ + Phosphate in the cytosol. Phosphoribosylglycinamide synthase (EC 6.3.4.13), encoded by WP_033290130.1.
- (S)-Dihydroorotate + Menaquinone 8 → Menaquinol 8 + Orotate in the cytosol. Dihydroorotic acid (menaquinone-8), encoded by WP_033292363.1.
- (S)-Dihydroorotate + O2 → Hydrogen peroxide + Orotate in the cytosol. Dihydoorotic acid dehydrogenase  irreversible (EC 1.3.99.11), encoded by WP_033292363.1.
- H2O + IMP + NAD+ → H+ + NADH + Xanthosine 5'-phosphate in the cytosol. IMP dehydrogenase (EC 1.1.1.205), encoded by WP_033289784.1 or WP_033293374.1 or (WP_033291252.1 and WP_033291255.1 and WP_033293765.1).
- ATP + Ammonium + Xanthosine 5'-phosphate → AMP + GMP + 2 H+ + Diphosphate in the cytosol. GMP synthase (EC 6.3.5.2), encoded by WP_084144741.1.
- ATP + L-Glutamine + H2O + Xanthosine 5'-phosphate → AMP + L-Glutamate + GMP + 2 H+ + Diphosphate in the cytosol. GMP synthase (EC 6.3.5.2), encoded by WP_084144741.1 or WP_084145049.1.
- H+ + Orotidine 5'-phosphate → CO2 + UMP in the cytosol. Orotidine-5'-phosphate decarboxylase (EC 4.1.1.23), encoded by WP_033291674.1.
- 5-amino-1-(5-phospho-D-ribosyl)imidazole-4-carboxylate + L-Aspartate + ATP → (S)-2-[5-Amino-1-(5-phospho-D-ribosyl)imidazole-4-carboxamido]succinate + ADP + H+ + Phosphate in the cytosol. Phosphoribosylaminoimidazolesuccinocarboxamide synthase (EC 6.3.2.6), encoded by WP_033290078.1.